Organism: Manihot esculenta
Source: PlantRegMap
Method: promoter scan with the factor's binding motif, no further support

Genes with the motif in their promoter (280):
Manes.08G021300, Manes.08G030100, Manes.05G039800, Manes.04G048000, Manes.04G025300, Manes.13G032700, Manes.12G070700, Manes.02G091600, Manes.03G081400, Manes.03G129600, Manes.07G082200, Manes.15G173400, Manes.17G024000, Manes.15G151300, Manes.08G005900, Manes.04G011100, Manes.01G271500, Manes.07G018200, Manes.04G127700, Manes.01G047300, Manes.08G159200, Manes.11G111500, Manes.03G164700, Manes.01G064500, Manes.S098200,
Manes.15G044500, Manes.03G001900, Manes.03G019900, Manes.03G181300, Manes.15G084800, Manes.07G143700, Manes.04G130400, Manes.08G120500, Manes.01G190200, Manes.01G198100, Manes.14G005900, Manes.07G069100, Manes.15G104300, Manes.10G003300, Manes.15G095800, Manes.17G051800, Manes.06G018000, Manes.13G011700, Manes.02G078100, Manes.02G156800, Manes.09G007300, Manes.18G124800, Manes.01G102800, Manes.08G039100, Manes.08G035200,
Manes.S027100, Manes.03G003900, Manes.16G010500, Manes.18G083500, Manes.02G136200, Manes.05G036600, Manes.15G166000, Manes.01G127400, Manes.03G105100, Manes.03G168300, Manes.10G078900, Manes.01G046400, Manes.12G157000, Manes.16G099500, Manes.16G133700, Manes.12G093500, Manes.13G023200, Manes.17G094300, Manes.16G084900, Manes.12G158500, Manes.04G013900, Manes.09G116700, Manes.01G168400, Manes.03G162900, Manes.13G101200,
Manes.05G021800, Manes.14G019900, Manes.07G125800, Manes.12G113600, Manes.01G219700, Manes.05G019000, Manes.13G124500, Manes.15G044300, Manes.03G106100, Manes.07G056100, Manes.01G275200, Manes.15G095300, Manes.07G006200, Manes.S072000, Manes.08G171800, Manes.04G114100, Manes.09G014900, Manes.04G089100, Manes.S029600, Manes.06G120700, Manes.07G129800, Manes.04G108900, Manes.01G108300, Manes.06G030700, Manes.07G123600,
Manes.11G053900, Manes.04G078000, Manes.18G075700, Manes.03G184100, Manes.11G008400, Manes.17G083300, Manes.09G019200, Manes.12G010600, Manes.01G205100, Manes.08G133700, Manes.08G129000, Manes.09G084500, Manes.06G086500, Manes.03G022800, Manes.12G022000, Manes.17G075800, Manes.03G140500, Manes.17G041300, Manes.14G051600, Manes.12G141600, Manes.01G168300, Manes.13G150400, Manes.04G040500, Manes.01G013900, Manes.15G121300,
Manes.04G123200, Manes.08G010700, Manes.07G014700, Manes.13G014200, Manes.07G068800, Manes.03G069500, Manes.01G015600, Manes.S065100, Manes.04G071400, Manes.07G020000, Manes.02G043800, Manes.01G004400, Manes.04G022900, Manes.10G149500, Manes.09G025700, Manes.01G210700, Manes.01G124500, Manes.07G075300, Manes.03G121500, Manes.07G118400, Manes.16G003800, Manes.06G157200, Manes.15G136300, Manes.09G155800, Manes.06G072900,
Manes.03G116000, Manes.16G109200, Manes.16G083400, Manes.12G043200, Manes.03G083400, Manes.01G057700, Manes.05G005100, Manes.11G113400, Manes.06G100200, Manes.13G082800, Manes.08G137000, Manes.01G052100, Manes.12G022400, Manes.03G109000, Manes.03G184200, Manes.02G072600, Manes.09G014800, Manes.18G099400, Manes.15G061700, Manes.07G040000, Manes.14G150900, Manes.05G052100, Manes.01G023200, Manes.05G093900, Manes.03G088800,
Manes.01G052400, Manes.06G022700, Manes.05G012300, Manes.14G031800, Manes.17G011300, Manes.05G170400, Manes.08G005100, Manes.06G150400, Manes.13G059800, Manes.03G056400, Manes.15G134100, Manes.14G094800, Manes.03G022900, Manes.04G019600, Manes.01G230700, Manes.12G113100, Manes.10G044300, Manes.08G167100, Manes.09G075600, Manes.08G116300, Manes.15G175800, Manes.08G109900, Manes.08G157500, Manes.10G107200, Manes.09G126600,
Manes.17G054000, Manes.S005900, Manes.08G155500, Manes.08G033500, Manes.S086800, Manes.S097400, Manes.09G008100, Manes.12G094500, Manes.18G003600, Manes.02G104700, Manes.10G078000, Manes.03G195100, Manes.04G093100, Manes.16G075800, Manes.16G122200, Manes.06G146100, Manes.08G004300, Manes.03G139400, Manes.11G045100, Manes.02G181900, Manes.02G182600, Manes.12G026000, Manes.01G266600, Manes.03G187800, Manes.04G141800,
Manes.03G089100, Manes.08G020700, Manes.14G130500, Manes.06G177000, Manes.06G113700, Manes.04G008000, Manes.12G072900, Manes.06G104400, Manes.04G042300, Manes.15G042300, Manes.16G003600, Manes.18G114000, Manes.02G065400, Manes.04G164600, Manes.09G174300, Manes.08G171700, Manes.15G063000, Manes.02G025400, Manes.17G059600, Manes.02G002000, Manes.03G072500, Manes.02G074700, Manes.05G003300, Manes.16G108000, Manes.14G007000,
Manes.15G147200, Manes.01G156000, Manes.18G045400, Manes.06G018100, Manes.11G091400, Manes.04G111500, Manes.08G156600, Manes.09G164500, Manes.09G188400, Manes.13G000700, Manes.09G127000, Manes.13G037100, Manes.05G020900, Manes.01G139400, Manes.16G110700, Manes.10G007200, Manes.13G099100, Manes.S091600, Manes.12G138000, Manes.18G119800, Manes.07G088200, Manes.12G131300, Manes.15G082000, Manes.13G076200, Manes.15G066200,
Manes.14G136100, Manes.02G034700, Manes.06G152700, Manes.08G154100, Manes.07G019300

Regulon: Manes.14G104200 targets
